# Integrated stress response (ISR) signaling pathway - Rothia dentocariosa
KEGG pathway rdn04156
Organism: Rothia dentocariosa (Prokaryotes > Bacteria > Actinomycetota > Rothia)
The steps and any description are KEGG's general ones. This genome's genes are matched to them by orthology.
Class: Cellular Processes > Cell growth and death

## Genes
* HMPREF0733_t10001: tRNA-Met [K14230]
* HMPREF0733_t10004: tRNA-Met [K14230]
* HMPREF0733_t10028: tRNA-Met [K14230]
* dnaK (HMPREF0733_11327): chaperone protein DnaK [K04043]
* groL (HMPREF0733_10247): chaperonin GroL [K04077; EC 5.6.1.7]
* groL (HMPREF0733_10572): chaperonin GroL [K04077; EC 5.6.1.7]
